Tetrahydrofolate interconversion in Succinatimonas hippei YIT 12066

Class: One-carbon metabolism. Proteins placed by automatic annotation (unreviewed entries).

Member: glycine hydroxymethyltransferase (EC 2.1.2.1). Genes: glyA (HMPREF9444_01411, E8LL06)
  (6R)-5,10-methylene-5,6,7,8-tetrahydrofolate + glycine + H2O = (6S)-5,6,7,8-tetrahydrofolate + L-serine [RHEA:15481]
Member: methenyltetrahydrofolate cyclohydrolase (EC 3.5.4.9); methylenetetrahydrofolate dehydrogenase (NADP(+)) (EC 1.5.1.5). Genes: folD (HMPREF9444_01852, E8LM51)
  (6R)-5,10-methenyltetrahydrofolate + H2O = (6R)-10-formyltetrahydrofolate + H(+) [RHEA:23700]
  (6R)-5,10-methylene-5,6,7,8-tetrahydrofolate + NADP(+) = (6R)-5,10-methenyltetrahydrofolate + NADPH [RHEA:22812]
